Organism: Coprobacter secundus subsp. similis. Proteins placed by automatic annotation (unreviewed entries).

Member: preQ1 synthase (EC 1.7.1.13). Genes: queF (Cop2CBH44_17690, A0A7G1HUR5)
  7-aminomethyl-7-carbaguanine + 2 NADP(+) = 7-cyano-7-carbaguanine + 2 NADPH + 3 H(+) [RHEA:13409]
Member: tRNA-guanosine(34) preQ1 transglycosylase (EC 2.4.2.29). Genes: tgt (Cop2CBH44_05000, A0A7G1HX19)
  7-aminomethyl-7-carbaguanine + guanosine(34) in tRNA = 7-aminomethyl-7-carbaguanosine(34) in tRNA + guanine [RHEA:24104]
Member: S-adenosylmethionine:tRNA ribosyltransferase-isomerase (EC 2.4.99.17). Genes: queA (Cop2CBH44_26690, A0A7G1HXE9), queA (Cop2CBH44_22670, A0A7G1HZP3)
  7-aminomethyl-7-carbaguanosine(34) in tRNA + S-adenosyl-L-methionine = epoxyqueuosine(34) in tRNA + adenine + L-methionine + 2 H(+) [RHEA:32155]

Pathway: tRNA-queuosine biosynthesis (trna modification) in Coprobacter secundus subsp. similis.
